EMBL GEMs Jiangella alkaliphila DSM 45079: Oxidative Phosphorylation
Organism: Jiangella alkaliphila DSM 45079
17 reactions and 32 genes.
The model file names no subsystems; reactions are grouped by the subsystem or pathway that their identifiers have in BiGG, VMH, KEGG or MetaCyc, so a group may be only a fragment of its pathway.

- Ubiquinone-8 [cytosol] + D-Glucose [periplasm] + H2O [periplasm] → Ubiquinol-8 [cytosol] + D-Gluconate [periplasm] + H+ [periplasm]. Glucose dehydrogenase (ubiquinone-8 as acceptor) (periplasm), encoded by WP_046768859.1 or WP_046770966.1.
- L-Lactate + Ubiquinone-8 → Pyruvate + Ubiquinol-8 in the cytosol. L-Lactate dehydrogenase (ubiquinone) (EC 1.1.2.3), encoded by WP_046767950.1.
- H2O + Pyruvate + Ubiquinone-8 → Acetate + CO2 + Ubiquinol-8 in the cytosol. Pyruvate oxidase, encoded by WP_046771894.1.
- H+ + Nicotinamide adenine dinucleotide - reduced + Ubiquinone-8 → Nicotinamide adenine dinucleotide + Ubiquinol-8 in the cytosol. NADH dehydrogenase (ubiquinone-8 ), encoded by WP_046770958.1.
- 2-Demethylmenaquinone 8 + H+ + Nicotinamide adenine dinucleotide - reduced → 2-Demethylmenaquinol 8 + Nicotinamide adenine dinucleotide in the cytosol. NADH dehydrogenase (demethylmenaquinone-8 & 0 protons), encoded by WP_046770958.1.
- H+ + Nicotinamide adenine dinucleotide phosphate - reduced + Ubiquinone-8 → Nicotinamide adenine dinucleotide phosphate + Ubiquinol-8 in the cytosol. NADPH Quinone Reductase (Ubiquinone-8), encoded by WP_046767081.1 or WP_046768555.1.
- Nicotinamide adenine dinucleotide + Nicotinamide adenine dinucleotide phosphate - reduced → Nicotinamide adenine dinucleotide - reduced + Nicotinamide adenine dinucleotide phosphate in the cytosol. NAD transhydrogenase (EC 1.6.1.3), encoded by WP_046767581.1 or (WP_046771963.1 and WP_046771964.1 and WP_046771965.1).
- 2 H+ [cytosol] + Nitrate [cytosol] + Ubiquinol-8 [cytosol] → H2O [cytosol] + Nitrite [cytosol] + Ubiquinone-8 [cytosol] + 2 H+ [extracellular space]. Nitrate reductase (Ubiquinol-8), no gene assigned.
- 5 H+ + 3 Nicotinamide adenine dinucleotide - reduced + Nitrite → 2 H2O + 3 Nicotinamide adenine dinucleotide + Ammonium in the cytosol. Nitrite Reductase (NADH) (EC 1.7.1.4), encoded by WP_046766546.1 and WP_046766547.1 and WP_046770040.1.
- H+ + Nicotinamide adenine dinucleotide phosphate - reduced + Ubiquinone → Nicotinamide adenine dinucleotide phosphate + Ubiquinol in the cytosol. QRr, encoded by WP_046767117.1.
- H+ + Nicotinamide adenine dinucleotide phosphate - reduced + Oxidized thioredoxin → Nicotinamide adenine dinucleotide phosphate + Reduced thioredoxin in the cytosol. Thioredoxin reductase (NADPH) (EC 1.8.1.9), encoded by WP_046767016.1 or WP_046768101.1 or WP_046768345.1 or WP_046770102.1 or WP_046771701.1 or WP_046772935.1.
- 2 H+ [cytosol] + 2 Ferricytochrome c [cytosol] + Ubiquinol [cytosol] → 2 H+ [extracellular space] + 2 Ferrocytochrome c C42H53FeN8O6S2 [cytosol] + Ubiquinone [cytosol]. CYO1a, encoded by WP_046770629.1 and WP_046770630.1 and WP_046770701.1.
- 0.5 O2 + 2 Ferrocytochrome c C42H53FeN8O6S2 → H2O + 2 Ferricytochrome c in the cytosol. CYO1b, encoded by WP_046770634.1 and WP_046772507.1 and WP_082155511.1 and WP_082155512.1.
- 2 H+ [cytosol] + Ubiquinol-8 [cytosol] + 2 Ferricytochrome c [cytosol] → Ubiquinone-8 [cytosol] + 2 H+ [periplasm] + 2 Ferrocytochrome c C42H53FeN8O6S2 [cytosol]. CYO1 KT, no gene assigned.
- 2 H+ [cytosol] + Menaquinol 8 [cytosol] + 0.5 O2 [cytosol] → H2O [cytosol] + Menaquinone 8 [cytosol] + 2 H+ [periplasm]. Cytochrome oxidase bd (menaquinol-8: 2 protons) (periplasm), encoded by WP_046771300.1 and WP_046771302.1 and WP_046771367.1 and WP_082155615.1.
- L-Lactate + Menaquinone 8 → Menaquinol 8 + Pyruvate in the cytosol. L-Lactate dehydrogenase (menaquinone) (EC 1.1.2.3), encoded by WP_046767950.1.
- H+ + Menaquinone 8 + Nicotinamide adenine dinucleotide - reduced → Menaquinol 8 + Nicotinamide adenine dinucleotide in the cytosol. NADH dehydrogenase (menaquinone-8 & 0 protons), encoded by WP_046770958.1.

Genes: WP_046770629.1, WP_046770630.1, WP_046770701.1, WP_046770634.1, WP_046772507.1, WP_082155511.1, WP_082155512.1, WP_046771300.1, WP_046771302.1, WP_046771367.1, WP_082155615.1, WP_046768859.1, WP_046770966.1, WP_046767950.1, WP_046770958.1, WP_046767081.1, WP_046768555.1, WP_046767581.1, WP_046771963.1, WP_046771964.1, WP_046771965.1, WP_046766546.1, WP_046766547.1, WP_046770040.1, WP_046771894.1, WP_046767117.1, WP_046767016.1, WP_046768101.1, WP_046768345.1, WP_046770102.1, WP_046771701.1, WP_046772935.1